# Galactose metabolism - Streptomyces rubrolavendulae
KEGG pathway srn00052
Organism: Streptomyces rubrolavendulae (Prokaryotes > Bacteria > Actinomycetota > Streptomyces)
Projected from a reference pathway through KEGG orthologs, so not all of it need apply to this organism.
Class: Metabolism > Carbohydrate metabolism

Galactose degradation, Leloir pathway, galactose => alpha-D-glucose-1P (module M00632, complete in this genome):
(1) D-Galactose <=> alpha-D-Galactose (R10619, EC 5.1.3.3). Catalysed by aldose 1-epimerase: A4G23_02948.
(2) alpha-D-Galactose => alpha-D-Galactose 1-phosphate. ATP + alpha-D-Galactose <=> ADP + alpha-D-Galactose 1-phosphate (R01092, EC 2.7.1.6). Catalysed by galactokinase: galK (A4G23_02163).
(3) alpha-D-Galactose 1-phosphate + UDP-glucose <=> UDP-alpha-D-galactose + D-Glucose 1-phosphate. UDP-glucose + alpha-D-Galactose 1-phosphate <=> D-Glucose 1-phosphate + UDP-alpha-D-galactose (R00955, EC 2.7.7.12). Catalysed by UDPglucose--hexose-1-phosphate uridylyltransferase: galT_1 (A4G23_00466), galT_2 (A4G23_02165).
(4) UDP-alpha-D-galactose <=> UDP-glucose. UDP-glucose <=> UDP-alpha-D-galactose (R00291, EC 5.1.3.2). Catalysed by UDP-glucose 4-epimerase: galE_2 (A4G23_01672), galE_3 (A4G23_02164), galE_4 (A4G23_03165).

Further reactions:
  D-Tagatose 6-phosphate <=> D-Tagatose 1,6-bisphosphate. D-Tagatose 6-phosphate + ATP <=> D-Tagatose 1,6-bisphosphate + ADP (R03236, EC 2.7.1.11). Catalysed by ATP-dependent phosphofructokinase / diphosphate-dependent phosphofructokinase: pfp_1 (A4G23_00511), pfp_2 (A4G23_04008).
  D-Galactose <=> D-Tagatose (R13545, EC 5.3.1.4). Catalysed by L-arabinose isomerase: araA (A4G23_00451).
  alpha-D-Glucose <=> alpha-D-Glucose 6-phosphate. ATP + alpha-D-Glucose <=> ADP + alpha-D-Glucose 6-phosphate (R01786, EC 2.7.1.2). Catalysed by glucokinase: nanK (A4G23_00336), glkA_1 (A4G23_01315), nagC_6 (A4G23_02447), glkA_2 (A4G23_04851).
  Galactan => D-Galactose. Galactan + H2O <=> D-Galactose + Galactan (R01105, EC 3.2.1.23). Catalysed by beta-galactosidase: bgaB (A4G23_00139).
  Sucrose => D-Glucose + D-Fructose. Sucrose + H2O <=> D-Fructose + D-Glucose (R00801, EC 3.2.1.20). Catalysed by alpha-glucosidase: malL_1 (A4G23_00502), yicI_1 (A4G23_00644), malL_2 (A4G23_01396), malL_3 (A4G23_01400).
  D-Glucose 1-phosphate <=> UDP-glucose. UTP + D-Glucose 1-phosphate <=> Diphosphate + UDP-glucose (R00289, EC 2.7.7.9). Catalysed by UTP--glucose-1-phosphate uridylyltransferase: gtaB (A4G23_02222).

Compounds on the reference map, across all species:
UDP-glucose; D-Glucose; UDP-alpha-D-galactose; D-Fructose 6-phosphate; Sucrose; D-Fructose; D-Glucose 1-phosphate; Glycerone phosphate; Glycerol; D-Glyceraldehyde 3-phosphate; D-Galactose; myo-Inositol; D-Mannose; Lactose; alpha-D-Glucose; alpha-D-Galactose 1-phosphate; Raffinose; D-Glyceraldehyde; alpha-D-Glucose 6-phosphate; D-Sorbitol; D-Tagatose; D-Galactonate; alpha-D-Galactose; D-Tagatose 6-phosphate; D-Galactose 6-phosphate; N-Acetyl-D-galactosamine; 2-Dehydro-3-deoxy-D-galactonate; alpha-D-Galactosyl-(1->3)-1D-myo-inositol; 2-Dehydro-3-deoxy-6-phospho-D-galactonate; Stachyose; Galactitol; D-Galactosamine; D-Galactono-1,5-lactone; D-Galactono-1,4-lactone; UDP-alpha-D-galactofuranose; D-Tagatose 1,6-bisphosphate; Lactose 6'-phosphate; Melibiitol; Epimelibiose; 3-beta-D-Galactosyl-sn-glycerol; Melibiose; D-Gal alpha 1->6D-Gal alpha 1->6D-Glucose; Galactan; Galactitol 1-phosphate; N-Acetyl-D-galactosamine 6-phosphate; D-Galactosamine 6-phosphate

Modules complete in this genome:
  Galactose degradation, Leloir pathway, galactose => alpha-D-glucose-1P (M00632)
  UDP-Gal biosynthesis, Gal => UDP-Gal (M00554)

Related pathways:
  Glycolysis / Gluconeogenesis; Pentose phosphate pathway; Pentose and glucuronate interconversions; Fructose and mannose metabolism; Amino sugar and nucleotide sugar metabolism
